Organism: Salinisphaera shabanensis E1L3A. Proteins placed by automatic annotation (unreviewed entries).

Sub-pathway: (R)-pantoate from 3-methyl-2-oxobutanoate
Step 2 of 2: 2-dehydropantoate 2-reductase (EC 1.1.1.169). Genes: panE (SSPSH_002520, U2E435), SSPSH_001729 (U2ENC0)
  (R)-pantoate + NADP(+) = 2-dehydropantoate + NADPH + H(+) [RHEA:16233]

Pathway: (R)-pantothenate biosynthesis (cofactor biosynthesis) in Salinisphaera shabanensis E1L3A.
